Pentose and glucuronate interconversion in Sphingomonas endophytica

Class: Carbohydrate metabolism. Proteins placed by automatic annotation (unreviewed entries).

Member: glucuronate isomerase (EC 5.3.1.12). Genes: NS334_15060 (A0A147HWH2)
  D-glucuronate = D-fructuronate [RHEA:13049]
Member: mannonate dehydratase (EC 4.2.1.8). Genes: uxuA (NS334_15065, A0A147HWD9), NS334_09960 (A0A147I206)
  D-mannonate = 2-dehydro-3-deoxy-D-gluconate + H2O [RHEA:20097]
